Organism: Aquipseudomonas ullengensis. Proteins placed by automatic annotation (unreviewed entries).

Member. Genes: H3H51_16455 (A0A7W4LNV4)
  apo-[peptidyl-carrier protein] + CoA = holo-[peptidyl-carrier protein] + adenosine 3',5'-bisphosphate + H(+) [RHEA:46228]
  apo-[aryl-carrier protein] + CoA = holo-[aryl-carrier protein] + adenosine 3',5'-bisphosphate + H(+) [RHEA:48404]

Pathway: enterobactin biosynthesis (siderophore biosynthesis) in Aquipseudomonas ullengensis.
